Fatty acid biosynthesis in Streptomyces sedi

Class: Lipid metabolism. Proteins placed by automatic annotation (unreviewed entries).

Member: beta-ketoacyl-[acyl-carrier-protein] synthase III (EC 2.3.1.180). Genes: fabH (FH715_11325, A0A5C4V415), fabH (FH715_03340, A0A5C4VBZ9), fabH (FH715_03565, A0A5C4VEL1)
  malonyl-[ACP] + acetyl-CoA + H(+) = 3-oxobutanoyl-[ACP] + CO2 + CoA [RHEA:12080]
Member: 3-oxoacyl-[acyl-carrier-protein] reductase (EC 1.1.1.100). Genes: fabG (FH715_14615, A0A5C4V0N8), fabG (FH715_07230, A0A5C4V9L3)
  a (3R)-hydroxyacyl-[ACP] + NADP(+) = a 3-oxoacyl-[ACP] + NADPH + H(+) [RHEA:17397]
Member: beta-ketoacyl-[acyl-carrier-protein] synthase I (EC 2.3.1.41); beta-ketoacyl-[acyl-carrier-protein] synthase II (EC 2.3.1.179). Genes: fabF (FH715_03555, A0A5C4VC29), fabF (FH715_03350, A0A5C4VC93)
  a fatty acyl-[ACP] + malonyl-[ACP] + H(+) = a 3-oxoacyl-[ACP] + holo-[ACP] + CO2 [RHEA:22836]
  (9Z)-hexadecenoyl-[ACP] + malonyl-[ACP] + H(+) = 3-oxo-(11Z)-octadecenoyl-[ACP] + holo-[ACP] + CO2 [RHEA:55040]
Other members. Genes: acpP (FH715_03345, A0A5C4VC32), acpP (FH715_03560, A0A5C4VC37)
